EMBL GEMs Cellulomonas bogoriensis 69B4 DSM 16987: Fatty Acid Degradation
Organism: Cellulomonas bogoriensis 69B4 DSM 16987
3 reactions and 2 genes.
The model file names no subsystems; reactions are grouped by the subsystem or pathway that their identifiers have in BiGG, VMH, KEGG or MetaCyc, so a group may be only a fragment of its pathway.

1. Acyl-CoA dehydrogenase (butanoyl-CoA), EC 1.3.99.2
   Crotonoyl-CoA + H+ + NADH -> Butanoyl-CoA + NAD+  (cytosol)
   Genes: WP_084136508.1

2. Acyl-CoA dehydrogenase (hexanoyl-CoA), EC 1.3.1.44
   H+ + Trans-Hex-2-enoyl-CoA + NADH -> Hexanoyl-CoA (n-C6:0CoA) + NAD+  (cytosol)
   Genes: WP_084136508.1

3. Fatty acid  CoA ligase  tetradecanoate
   ATP + CoA + Tetradecanoate (n-C14:0) -> AMP + Diphosphate + Tetradecanoyl-CoA (n-C14:0CoA)  (cytosol)
   Genes: WP_052105171.1